Glycine biosynthesis in candidate division MSBL1 archaeon SCGC-AAA259D14

Class: Amino-acid biosynthesis. Proteins placed by automatic annotation (unreviewed entries).

Other members. Genes: glyA (AKJ62_02040, A0A133U705)
